# PS > lightreaction > unspecified

Organism: Physcomitrium patens
Source: MapMan bin assignment (MapMan 3, cosmoss V1.6)

Genes assigned to this bin (33):
Pp1s10_179V6.1, Pp1s10_181V6.1, Pp1s125_16V6.1, Pp1s140_1V6.1, Pp1s15_459V6.1, Pp1s15_467V6.1, Pp1s172_69V6.1, Pp1s196_69V6.1, Pp1s213_80V6.1, Pp1s21_139V6.1, Pp1s22_267V6.1, Pp1s22_267V6.2, Pp1s22_267V6.3, Pp1s22_267V6.4, Pp1s239_24V6.1, Pp1s255_60V6.1, Pp1s255_63V6.1, Pp1s25_319V6.1, Pp1s262_24V6.1, Pp1s308_32V6.1, Pp1s308_33V6.1, Pp1s308_34V6.1, Pp1s319_46V6.1, Pp1s322_14V6.1, Pp1s336_22V6.1,
Pp1s371_45V6.1, Pp1s46_61V6.1, Pp1s75_56V6.1, Pp1s75_56V6.2, Pp1s78_96V6.1, Pp1s79_92V6.1, Pp1s79_93V6.1, Pp1s99_95V6.1

Further genes annotated to more specific terms (22):
Pp1s123_97V6.1, Pp1s140_7V6.1, Pp1s20_133V6.1, Pp1s255_55V6.1, Pp1s255_55V6.2, Pp1s267_14V6.1, Pp1s273_61V6.1, Pp1s343_26V6.1, Pp1s363_23V6.1, Pp1s37_218V6.1, Pp1s411_23V6.1, Pp1s411_23V6.2, Pp1s42_208V6.1, Pp1s55_207V6.1, Pp1s55_207V6.2, Pp1s63_96V6.1, Pp1s63_96V6.2, Pp1s71_353V6.1, Pp1s72_288V6.1, Pp1s73_31V6.1, Pp1s79_61V6.1, Pp1s8_154V6.1

Identifier: 1.1.99
Parent bin: PS > lightreaction
Child terms with annotated genes: PS > lightreaction > unspecified > TEF (22)
